One subsystem of 16bestgem Pythium ultimum, a genome-scale metabolic model of Globisporangium ultimum: 6 reactions and 6 genes.

reaction | equation | compartment | EC | gene rule | PMID
fatty-acyl-CoA synthase | a palmitoyl-[acp domain within a fatty acid synthase] + malonyl-CoA + H+ => a 3-oxooctadecanoyl-[acp domain within a fatty acid synthase] + CO2 + CoA | cytosol | - | (PYU1_T003447) or (PYU1_T012498) | -
fatty-acyl-CoA synthase | a 3-oxooctadecanoyl-[acp domain within a fatty acid synthase] + NADPH + H+ => a (3R)-3-hydroxyoctadecanoyl-[acp domain within a fatty acid synthase] + NADP+ | cytosol | - | (PYU1_T003447) or (PYU1_T012498) | -
fatty-acyl-CoA synthase | a (3R)-3-hydroxyoctadecanoyl-[acp domain within a fatty acid synthase] => a (2E)-octadec-2-enoyl-[acp domain within a fatty acid synthase] + H2O | cytosol | - | (PYU1_T003447) or (PYU1_T012498) | -
fatty-acyl-CoA synthase | a (2E)-octadec-2-enoyl-[acp domain within a fatty acid synthase] + NADPH + H+ => a stearoyl-[acp domain within a fatty acid synthase] + NADP+ | cytosol | - | (PYU1_T003447) or (PYU1_T012498) | -
fatty-acyl-CoA synthase | a stearoyl-[acp domain within a fatty acid synthase] + CoA => stearoyl-CoA + an [acyl carrier protein] domain within a fatty acid synthase | cytosol | - | (PYU1_T003447) or (PYU1_T012498) | -
fatty-acid-CoA thioesterase (octadecanoate) | stearoyl-CoA + H2O => H+ + stearate + CoA | cytosol | - | (PYU1_T010643) or (PYU1_T008116) or (PYU1_T013033) or (PYU1_T002030) | -

Genes: PYU1_T003447, PYU1_T012498, PYU1_T010643, PYU1_T008116, PYU1_T013033, PYU1_T002030

Subsystem: stearate biosynthesis III (fungi)